AGORA2 Oligella urethralis DSM 7531: Glycolysis/gluconeogenesis
Organism: Oligella urethralis DSM 7531
20 reactions and 22 genes.
Reactions are grouped by the subsystem they have in other AGORA2 strains.

1. alcohol dehydrogenase (ethanol) (ALCD2x), EC 1.1.1.1, 1.1.1.71
   Ethanol + NAD+ <=> Acetaldehyde + H+ + NADH  (cytoplasm)
   Genes: A3GA_RS0102785 or A3GA_RS0109095

2. Aldehyde Dehydrogenase (Acetaldehyde, NAD) (ALDD2x), EC 1.2.1.3, 1.2.1.5
   Acetaldehyde + H2O + NAD+ => Acetate + 2 H+ + NADH  (cytoplasm)
   Genes: A3GA_RS0101425

3. Acetyl Coenzyme A Synthetase (ACS), EC 6.2.1.1
   Acetate + ATP + CoA => Acetyl-CoA + AMP + Diphosphate  (cytoplasm)
   Genes: A3GA_RS0109425 or A3GA_RS0102775

4. pyruvate dehydrogenase (dihydrolipoamide) reversible (PDHbr), EC 2.3.1.12
   S-Acetyldihydrolipoamide + CoA <=> Acetyl-CoA + dihydrolipoamide  (cytoplasm)
   Genes: A3GA_RS0106600

5. pyruvate dehydrogenase (dihydrolipoamide dehydrogenase) (PDHc), EC 1.8.1.4
   dihydrolipoamide + NAD+ => H+ + lipoamide + NADH  (cytoplasm)
   Genes: A3GA_RS0100050 or A3GA_RS0107280 or A3GA_RS0106605

6. Enolase (ENO), EC 4.2.1.11
   D-Glycerate 2-phosphate <=> H2O + Phosphoenolpyruvate  (cytoplasm)
   Genes: A3GA_RS0105015

7. Pyruvate Kinase (PYK), EC 2.7.1.40
   ADP + H+ + Phosphoenolpyruvate => ATP + Pyruvate  (cytoplasm)

8. L-Lactate Dehydrogenase (LDH_L), EC 1.1.1.27
   L-lactate + NAD+ <=> H+ + NADH + Pyruvate  (cytoplasm)
   Genes: A3GA_RS0100225 or A3GA_RS0109700 or A3GA_RS0105405

9. phosphoenolpyruvate synthase (PPS), EC 2.7.9.2
   ATP + H2O + Pyruvate => AMP + 2 H+ + Phosphoenolpyruvate + phosphate  (cytoplasm)
   Genes: A3GA_RS0106740

10. Fructose-Bisphosphate Aldolase (FBA), EC 4.1.2.13
   D-Fructose 1,6-bisphosphate <=> Dihydroxyacetone phosphate + Glyceraldehyde 3-phosphate  (cytoplasm)
   Genes: A3GA_RS0105735

11. Triose-Phosphate Isomerase (TPI), EC 5.3.1.1
   Dihydroxyacetone phosphate <=> Glyceraldehyde 3-phosphate  (cytoplasm)
   Genes: A3GA_RS0102030

12. Glyceraldehyde-3-Phosphate Dehydrogenase (GAPD), EC 1.2.1.12, 1.2.1.59
   Glyceraldehyde 3-phosphate + NAD+ + phosphate <=> 3-Phospho-D-glyceroyl phosphate + H+ + NADH  (cytoplasm)
   Genes: A3GA_RS0107560

13. Phosphoglycerate Kinase (PGK), EC 2.7.2.3
   3-Phospho-D-glycerate + ATP <=> 3-Phospho-D-glyceroyl phosphate + ADP  (cytoplasm)
   Genes: A3GA_RS0107555

14. Fructose-Bisphosphatase (FBP), EC 3.1.3.11
   D-Fructose 1,6-bisphosphate + H2O => D-Fructose 6-phosphate + phosphate  (cytoplasm)
   Genes: A3GA_RS0101840

15. beta-D-Glucose 6-phosphate ketol-isomerase (G6PI3), EC 5.3.1.9
   beta-D-glucose 6-phosphate <=> D-Fructose 6-phosphate  (cytoplasm)
   Genes: A3GA_RS0100775

16. Glucose-6-Phosphate Isomerase (PGI), EC 5.3.1.9
   D-Glucose 6-phosphate <=> D-Fructose 6-phosphate  (cytoplasm)
   Genes: A3GA_RS0100775

17. Phosphoglycerate Mutase (PGM), EC 5.4.2.1, 5.4.2.11, 5.4.2.12
   D-Glycerate 2-phosphate <=> 3-Phospho-D-glycerate  (cytoplasm)
   Genes: A3GA_RS0108065

18. Phosphoglucomutase (PGMT), EC 5.4.2.2, 5.4.2.5, 5.4.2.8
   D-Glucose 1-phosphate <=> D-Glucose 6-phosphate  (cytoplasm)
   Genes: A3GA_RS0102720

19. alpha-D-Glucose 6-phosphate ketol-isomerase (G6PI), EC 5.3.1.9
   D-Glucose 6-phosphate <=> beta-D-glucose 6-phosphate  (cytoplasm)
   Genes: A3GA_RS0100775

20. D-Glyceraldehyde:NAD+ Oxidoreductase Ec:1.2.1.3 (r0392)
   D-Glyceraldehyde + H2O + NAD+ <=> D-glycerate + 2 H+ + NADH  (cytoplasm)
   Genes: A3GA_RS0101425